Pathway: Bladder cancer - Balaenoptera acutorostrata scammoni (minke whale)
KEGG pathway bacu05219
Organism: Balaenoptera acutorostrata scammoni (minke whale) (Eukaryotes > Animals > Mammals > Artiodactyla)
Derived from the reference map by orthology, which does not show that the pathway is active here.
Class: Human Diseases > Cancer: specific types

The urothelium covers the luminal surface of almost the entire urinary tract, extending from the renal pelvis, through the ureter and bladder, to the proximal urethra. The majority of urothelial carcinoma are bladder carcinomas, and urothelial carcinomas of the renal pelvis and ureter account for only approximately 7% of the total. Urothelial tumours arise and evolve through divergent phenotypic pathways. Some tumours progress from urothelial hyperplasia to low-grade non-invasive superficial papillary tumours. More aggressive variants arise either from flat, high-grade carcinoma in situ (CIS) and progress to invasive tumours, or they arise de novo as invasive tumours. Low-grade papillary tumors frequently show a constitutive activation of the receptor tyrosine kinase-Ras pathway, exhibiting activating mutations in the HRAS and fibroblast growth factor receptor 3 (FGFR3) genes. In contrast, CIS and invasive tumors frequently show alterations in the TP53 and RB genes and pathways. Invasion and metastases are promoted by several factors that alter the tumour microenvironment, including the aberrant expression of E-cadherins (E-cad), matrix metalloproteinases (MMPs), angiogenic factors such as vascular endothelial growth factor (VEGF).

Interactions and regulation (reference wiring, genes placed by orthology):
* HRAS activates BRAF/RAF1/ARAF.
* BRAF/RAF1/ARAF activates MAP2K1/MAP2K2 by phosphorylation.
* MAP2K1/MAP2K2 activates MAPK1/MAPK3 by phosphorylation.
* MAPK1/MAPK3 activates RPS6KA5 by phosphorylation.
* FGFR3 acts indirectly on HRAS/KRAS/NRAS.
* HRAS/KRAS/NRAS activates BRAF/RAF1/ARAF.
* RASSF1 has lost its interaction with HRAS/KRAS/NRAS.
* DAPK2/DAPK1/DAPK3 has lost its interaction with MAPK1/MAPK3.
* CDKN2A has lost its interaction with MDM2.
* MDM2 inhibits TP53.
* CDKN1A has lost its interaction with the complex of CDK4/103010593 [CDK4] + CCND1.
* The complex of CDK4/103010593 [CDK4] + CCND1 phosphorylates RB1.
* CDKN2A has lost its interaction with the complex of CDK4/103010593 [CDK4] + CCND1.
* E2F1/E2F2/E2F3 dissociates from RB1.
* EGF activates ERBB2 and EGFR.

Genes:
* MMP1 (103009752): matrix metallopeptidase 1 [K01388; EC 3.4.24.7]
* MMP2 (103016736): matrix metallopeptidase 2 [K01398; EC 3.4.24.24]
* MMP9 (103016628): matrix metallopeptidase 9 [K01403; EC 3.4.24.35]
* CDK4 (103000540): cyclin dependent kinase 4 [K02089; EC 2.7.11.22]
* 103010593: cyclin-dependent kinase 4-like [K02089; EC 2.7.11.22]
* HRAS (103006545): HRas proto-oncogene, GTPase [K02833]
* EGF (103004366): epidermal growth factor [K04357]
* EGFR (103017029): epidermal growth factor receptor [K04361; EC 2.7.10.1]
* BRAF (103002372): B-Raf proto-oncogene, serine/threonine kinase [K04365; EC 2.7.11.1]
* RAF1 (103014337): Raf-1 proto-oncogene, serine/threonine kinase [K04366; EC 2.7.11.1]
* MAP2K1 (103017381): mitogen-activated protein kinase kinase 1 [K04368; EC 2.7.12.2]
* MAP2K2 (103018627): mitogen-activated protein kinase kinase 2 [K04369; EC 2.7.12.2]
* MAPK1 (102999619): mitogen-activated protein kinase 1 [K04371; EC 2.7.11.24]
* MAPK3 (103002590): mitogen-activated protein kinase 3 [K04371; EC 2.7.11.24]
* MYC (103016933): v-myc avian myelocytomatosis viral oncogene homolog [K04377]
* RPS6KA5 (102999918): ribosomal protein S6 kinase A5 [K04445; EC 2.7.11.1]
* TP53 (103003426): tumor protein p53 [K04451]
* CCND1 (103013404): cyclin D1 [K04503]
* ERBB2 (103002640): erb-b2 receptor tyrosine kinase 2 [K05083; EC 2.7.10.1]
* FGFR3 (103002473): fibroblast growth factor receptor 3 [K05094; EC 2.7.10.1]
* VEGFA (103008131): vascular endothelial growth factor A [K05448]
* CDH1 (102999370): cadherin 1 [K05689]
* SRC (103001801): SRC proto-oncogene, non-receptor tyrosine kinase [K05704; EC 2.7.10.2]
* RB1 (103013752): RB transcriptional corepressor 1 [K06618]
* E2F3 (103007760): E2F transcription factor 3 [K06620]
* CDKN2A (103012968): cyclin dependent kinase inhibitor 2A [K06621]
* CDKN1A (103005082): cyclin dependent kinase inhibitor 1A [K06625]
* MDM2 (103017808): MDM2 proto-oncogene [K06643; EC 2.3.2.27]
* KRAS (103015457): KRAS proto-oncogene, GTPase [K07827]
* NRAS (103004931): neuroblastoma RAS viral oncogene homolog [K07828]
* HBEGF (102998316): heparin binding EGF like growth factor [K08523]
* DAPK2 (102997342): death associated protein kinase 2 [K08803; EC 2.7.11.1]
* DAPK1 (103001915): death associated protein kinase 1 [K08803; EC 2.7.11.1]
* DAPK3 (103019434): death associated protein kinase 3 [K08803; EC 2.7.11.1]
* ARAF (103020975): A-Raf proto-oncogene, serine/threonine kinase [K08845; EC 2.7.11.1]
* E2F2 (103017714): E2F transcription factor 2 [K09389]
* RASSF1 (103013204): Ras association domain family member 1 [K09850]
* CXCL8 (103006782): C-X-C motif chemokine ligand 8 [K10030]
* THBS1 (103019307): thrombospondin 1 [K16857]
* E2F1 (103015828): E2F transcription factor 1 [K17454]
* UPK3A (103020646): uroplakin 3A [K19520]
